MapMan bin: Photosynthesis > calvin cycle > ribulose-1,5-bisphosphat carboxylase/oxygenase (RuBisCo) activity > RuBisCo assembly > auxiliary co-chaperone (CPN10)
Species: Secale cereale
Database: MapMan bin assignment (PLAZA 5.0)
Identifier: 1.2.1.2.3
Parent bin: Photosynthesis > calvin cycle > ribulose-1,5-bisphosphat carboxylase/oxygenase (RuBisCo) activity > RuBisCo assembly

Genes assigned to this bin (2):
- GWHGASIY002818
- GWHGASIY002821
